model_VN_M9_vio-fad (27410/group-assignment-2021-group_1_vibrio_natriegens_2021): Glycerophospholipid metabolism (part 1 of 2)
Organism: Vibrio natriegens NBRC 15636 = ATCC 14048 = DSM 759
178 reactions and 22 genes.
The model file names no subsystems; reactions are grouped by the subsystem or pathway that their identifiers have in BiGG, VMH, KEGG or MetaCyc, so a group may be only a fragment of its pathway.

1. Acyl-(acyl carrier protein):phosphate acyltransferase (C12:0)
   Dodecanoyl-ACP (n-C12:0ACP) + H+ + Phosphate -> Acyl carrier protein + Dodecanoly-phosphate (n-C12:0)  (cytosol)
   Genes: WP_020335644.1 or (WP_004406112.1 and WP_020335644.1)

2. Acyl-phosphate:glycerol-3-phosphate acyltransferase (C12:0)
   Dodecanoly-phosphate (n-C12:0) + Glycerol 3-phosphate -> 1-dodecanoyl-sn-glycerol 3-phosphate + H+ + Phosphate  (cytosol)
   Genes: WP_020335866.1

3. 1-tetradecanoyl-sn-glycerol 3-phosphate O-acyltransferase (n-C12:0), EC 2.3.1.51
   1-dodecanoyl-sn-glycerol 3-phosphate + Dodecanoyl-ACP (n-C12:0ACP) -> Acyl carrier protein + 1,2-didodecanoyl-sn-glycerol 3-phosphate  (cytosol)
   Genes: WP_014233066.1

4. CDP-diacylglycerol synthetase (n-C12:0), EC 2.7.7.41
   CTP + H+ + 1,2-didodecanoyl-sn-glycerol 3-phosphate -> CDP-1,2-didodecanoylglycerol + Diphosphate  (cytosol)
   Genes: WP_024373059.1

5. Phosphatidylglycerol synthase (n-C12:0), EC 2.7.8.5
   CDP-1,2-didodecanoylglycerol + Glycerol 3-phosphate -> CMP + H+ + Phosphatidylglycerophosphate (didodecanoyl, n-C12:0)  (cytosol)
   Genes: WP_014232394.1

6. Phosphatidylglycerol phosphate phosphatase (n-C14:0), EC 3.1.3.27
   H2O + Phosphatidylglycerophosphate (didodecanoyl, n-C12:0) -> Phosphatidylglycerol (didodecanoyl, n-C12:0) + Phosphate  (cytosol)
   Genes: WP_020333702.1 or WP_024372613.1

7. Phosphatidylserine syntase (n-C12:0), EC 2.7.8.8
   CDP-1,2-didodecanoylglycerol + L-Serine -> CMP + H+ + Phosphatidylserine (didodecanoyl, n-C12:0)  (cytosol)
   Genes: WP_020334021.1

8. Phosphatidylserine decarboxylase (n-C12:0), EC 4.1.1.65
   H+ + Phosphatidylserine (didodecanoyl, n-C12:0) -> CO2 + Phosphatidylethanolamine (didodecanoyl, n-C12:0)  (cytosol)
   Genes: WP_020336190.1

9. Phosphatidate phosphatase (n-C12:0)
   H2O + 1,2-didodecanoyl-sn-glycerol 3-phosphate -> 1,2-Diacyl-sn-glycerol (didodecanoyl, n-C12:0) + Phosphate  (cytosol)
   Genes: WP_024372613.1

10. Diacylglycerol kinase (n-C12:0)
   1,2-Diacyl-sn-glycerol (didodecanoyl, n-C12:0) + ATP -> ADP + H+ + 1,2-didodecanoyl-sn-glycerol 3-phosphate  (cytosol)
   Genes: WP_014230592.1

11. Acylphosphatase (C12:0)
   Dodecanoly-phosphate (n-C12:0) + H2O -> Dodecanoate (n-C12:0) + 2 H+ + Phosphate  (cytosol)
   Genes: WP_014231913.1

12. 2-acyl-glycerophospho-ethanolamine acyltransferase (n-C12:0)
   2-Acyl-sn-glycero-3-phosphoethanolamine (n-C12:0) + ATP + Dodecanoate (n-C12:0) -> AMP + Phosphatidylethanolamine (didodecanoyl, n-C12:0) + Diphosphate  (cytosol)
   Genes: WP_020336159.1

13. 2-acyl-glycerophospho-glycerol acyltransferase (n-C12:0)
   2-Acyl-sn-glycero-3-phosphoglycerol (n-C12:0) + ATP + Dodecanoate (n-C12:0) -> AMP + Phosphatidylglycerol (didodecanoyl, n-C12:0) + Diphosphate  (cytosol)
   Genes: WP_020336159.1

14. Acyl-(acyl carrier protein):phosphate acyltransferase (C14:0)
   H+ + Myristoyl-ACP (n-C14:0ACP) + Phosphate -> Acyl carrier protein + Tetradecanoyl-phosphate (n-C14:0)  (cytosol)
   Genes: WP_020335644.1 or (WP_004406112.1 and WP_020335644.1)

15. Acyl-phosphate:glycerol-3-phosphate acyltransferase (C14:0)
   Glycerol 3-phosphate + Tetradecanoyl-phosphate (n-C14:0) -> 1-tetradecanoyl-sn-glycerol 3-phosphate + H+ + Phosphate  (cytosol)
   Genes: WP_020335866.1

16. 1-tetradecanoyl-sn-glycerol 3-phosphate O-acyltransferase (n-C14:0), EC 2.3.1.51
   1-tetradecanoyl-sn-glycerol 3-phosphate + Myristoyl-ACP (n-C14:0ACP) -> Acyl carrier protein + 1,2-ditetradecanoyl-sn-glycerol 3-phosphate  (cytosol)
   Genes: WP_014233066.1

17. CDP-diacylglycerol synthetase (n-C14:0), EC 2.7.7.41
   CTP + H+ + 1,2-ditetradecanoyl-sn-glycerol 3-phosphate -> CDP-1,2-ditetradecanoylglycerol + Diphosphate  (cytosol)
   Genes: WP_024373059.1

18. Phosphatidylglycerol synthase (n-C14:0)
   CDP-1,2-ditetradecanoylglycerol + Glycerol 3-phosphate -> CMP + H+ + Phosphatidylglycerophosphate (ditetradecanoyl, n-C14:0)  (cytosol)
   Genes: WP_014232394.1

19. Phosphatidylglycerol phosphate phosphatase (n-C14:0)
   H2O + Phosphatidylglycerophosphate (ditetradecanoyl, n-C14:0) -> Phosphatidylglycerol (ditetradecanoyl, n-C14:0) + Phosphate  (cytosol)
   Genes: WP_020333702.1 or WP_024372613.1

20. Phosphatidylserine syntase (n-C14:0)
   CDP-1,2-ditetradecanoylglycerol + L-Serine -> CMP + H+ + Phosphatidylserine (ditetradecanoyl, n-C14:0)  (cytosol)
   Genes: WP_020334021.1

21. Phosphatidylserine decarboxylase (n-C14:0)
   H+ + Phosphatidylserine (ditetradecanoyl, n-C14:0) -> CO2 + Phosphatidylethanolamine (ditetradecanoyl, n-C14:0)  (cytosol)
   Genes: WP_020336190.1

22. Phosphatidate phosphatase (n-C14:0)
   H2O + 1,2-ditetradecanoyl-sn-glycerol 3-phosphate -> 1,2-Diacyl-sn-glycerol (ditetradecanoyl, n-C14:0) + Phosphate  (cytosol)
   Genes: WP_024372613.1

23. Diacylglycerol kinase (n-C14:0)
   1,2-Diacyl-sn-glycerol (ditetradecanoyl, n-C14:0) + ATP -> ADP + H+ + 1,2-ditetradecanoyl-sn-glycerol 3-phosphate  (cytosol)
   Genes: WP_014230592.1

24. Acylphosphatase (C14:0)
   H2O + Tetradecanoyl-phosphate (n-C14:0) -> 2 H+ + Phosphate + Tetradecanoate (n-C14:0)  (cytosol)
   Genes: WP_014231913.1

25. 2-acyl-glycerophospho-ethanolamine acyltransferase (n-C14:0)
   2-Acyl-sn-glycero-3-phosphoethanolamine (n-C14:0) + ATP + Tetradecanoate (n-C14:0) -> AMP + Phosphatidylethanolamine (ditetradecanoyl, n-C14:0) + Diphosphate  (cytosol)
   Genes: WP_020336159.1

26. 2-acyl-glycerophospho-glycerol acyltransferase (n-C14:0)
   2-Acyl-sn-glycero-3-phosphoglycerol (n-C14:0) + ATP + Tetradecanoate (n-C14:0) -> AMP + Phosphatidylglycerol (ditetradecanoyl, n-C14:0) + Diphosphate  (cytosol)
   Genes: WP_020336159.1

27. Acyl-(acyl carrier protein):phosphate acyltransferase (C14:1)
   H+ + Phosphate + Cis-tetradec-7-enoyl-[acyl-carrier protein] (n-C14:1) -> Acyl carrier protein + Tetradecanoyl-phosphate (n-C14:1)  (cytosol)
   Genes: WP_020335644.1 or (WP_004406112.1 and WP_020335644.1)

28. Acyl-phosphate:glycerol-3-phosphate acyltransferase (C14:1)
   Glycerol 3-phosphate + Tetradecanoyl-phosphate (n-C14:1) -> 1-tetradec-7-enoyl-sn-glycerol 3-phosphate + H+ + Phosphate  (cytosol)
   Genes: WP_020335866.1

29. 1-tetradec-7-enoyl-sn-glycerol 3-phosphate O-acyltransferase (n-C14:1), EC 2.3.1.51
   1-tetradec-7-enoyl-sn-glycerol 3-phosphate + Cis-tetradec-7-enoyl-[acyl-carrier protein] (n-C14:1) -> Acyl carrier protein + 1,2-ditetradec-7-enoyl-sn-glycerol 3-phosphate  (cytosol)
   Genes: WP_014233066.1

30. CDP-diacylglycerol synthetase (n-C14:1), EC 2.7.7.41
   CTP + H+ + 1,2-ditetradec-7-enoyl-sn-glycerol 3-phosphate -> CDP-1,2-ditetradec-7-enoylglycerol + Diphosphate  (cytosol)
   Genes: WP_024373059.1

31. Phosphatidylglycerol synthase (n-C14:1)
   CDP-1,2-ditetradec-7-enoylglycerol + Glycerol 3-phosphate -> CMP + H+ + Phosphatidylglycerophosphate (ditetradec-7-enoyl, n-C14:1)  (cytosol)
   Genes: WP_014232394.1

32. Phosphatidylglycerol phosphate phosphatase (n-C14:1)
   H2O + Phosphatidylglycerophosphate (ditetradec-7-enoyl, n-C14:1) -> Phosphatidylglycerol (ditetradec-7-enoyl, n-C14:1) + Phosphate  (cytosol)
   Genes: WP_020333702.1 or WP_024372613.1

33. Phosphatidylserine syntase (n-C14:1)
   CDP-1,2-ditetradec-7-enoylglycerol + L-Serine -> CMP + H+ + Phosphatidylserine (ditetradec-7-enoyl, n-C14:1)  (cytosol)
   Genes: WP_020334021.1

34. Phosphatidylserine decarboxylase (n-C14:1)
   H+ + Phosphatidylserine (ditetradec-7-enoyl, n-C14:1) -> CO2 + Phosphatidylethanolamine (ditetradec-7-enoyl, n-C14:1)  (cytosol)
   Genes: WP_020336190.1

35. Phosphatidate phosphatase (n-C14:1)
   H2O + 1,2-ditetradec-7-enoyl-sn-glycerol 3-phosphate -> 1,2-Diacyl-sn-glycerol (ditetradec-7-enoyl, n-C14:1) + Phosphate  (cytosol)
   Genes: WP_024372613.1

36. Diacylglycerol kinase (n-C14:1)
   1,2-Diacyl-sn-glycerol (ditetradec-7-enoyl, n-C14:1) + ATP -> ADP + H+ + 1,2-ditetradec-7-enoyl-sn-glycerol 3-phosphate  (cytosol)
   Genes: WP_014230592.1

37. Acylphosphatase (C14:1)
   H2O + Tetradecanoyl-phosphate (n-C14:1) -> 2 H+ + Phosphate + Tetradecenoate (n-C14:1)  (cytosol)
   Genes: WP_014231913.1

38. 2-acyl-glycerophospho-ethanolamine acyltransferase (n-C14:1)
   2-Acyl-sn-glycero-3-phosphoethanolamine (n-C14:1) + ATP + Tetradecenoate (n-C14:1) -> AMP + Phosphatidylethanolamine (ditetradec-7-enoyl, n-C14:1) + Diphosphate  (cytosol)
   Genes: WP_020336159.1

39. 2-acyl-glycerophospho-glycerol acyltransferase (n-C14:1)
   2-Acyl-sn-glycero-3-phosphoglycerol (n-C14:1) + ATP + Tetradecenoate (n-C14:1) -> AMP + Phosphatidylglycerol (ditetradec-7-enoyl, n-C14:1) + Diphosphate  (cytosol)
   Genes: WP_020336159.1

40. Acyl-(acyl carrier protein):phosphate acyltransferase (C16:0)
   H+ + Palmitoyl-ACP (n-C16:0ACP) + Phosphate -> Acyl carrier protein + Hexadecanoyl-phosphate (n-C16:0)  (cytosol)
   Genes: WP_020335644.1 or (WP_004406112.1 and WP_020335644.1)

41. Acyl-phosphate:glycerol-3-phosphate acyltransferase (C16:0)
   Glycerol 3-phosphate + Hexadecanoyl-phosphate (n-C16:0) -> 1-hexadecanoyl-sn-glycerol 3-phosphate + H+ + Phosphate  (cytosol)
   Genes: WP_020335866.1

42. 1-hexadecanoyl-sn-glycerol 3-phosphate O-acyltransferase (n-C16:0), EC 2.3.1.51
   1-hexadecanoyl-sn-glycerol 3-phosphate + Palmitoyl-ACP (n-C16:0ACP) -> Acyl carrier protein + 1,2-dihexadecanoyl-sn-glycerol 3-phosphate  (cytosol)
   Genes: WP_014233066.1

43. CDP-diacylglycerol synthetase (n-C16:0), EC 2.7.7.41
   CTP + H+ + 1,2-dihexadecanoyl-sn-glycerol 3-phosphate -> CDP-1,2-dihexadecanoylglycerol + Diphosphate  (cytosol)
   Genes: WP_024373059.1

44. Phosphatidylglycerol synthase (n-C16:0), EC 2.7.8.5
   CDP-1,2-dihexadecanoylglycerol + Glycerol 3-phosphate -> CMP + H+ + Phosphatidylglycerophosphate (dihexadecanoyl, n-C16:0)  (cytosol)
   Genes: WP_014232394.1

45. Phosphatidylglycerol phosphate phosphatase (n-C16:0), EC 3.1.3.27
   H2O + Phosphatidylglycerophosphate (dihexadecanoyl, n-C16:0) -> Phosphatidylglycerol (dihexadecanoyl, n-C16:0) + Phosphate  (cytosol)
   Genes: WP_020333702.1 or WP_024372613.1

46. Phosphatidylserine syntase (n-C16:0), EC 2.7.8.8
   CDP-1,2-dihexadecanoylglycerol + L-Serine -> CMP + H+ + Phosphatidylserine (dihexadecanoyl, n-C16:0)  (cytosol)
   Genes: WP_020334021.1

47. Phosphatidylserine decarboxylase (n-C16:0), EC 4.1.1.65
   H+ + Phosphatidylserine (dihexadecanoyl, n-C16:0) -> CO2 + Phosphatidylethanolamine (dihexadecanoyl, n-C16:0)  (cytosol)
   Genes: WP_020336190.1

48. Phosphatidate phosphatase (n-C16:0), EC 3.1.3.4
   H2O + 1,2-dihexadecanoyl-sn-glycerol 3-phosphate -> 1,2-Diacyl-sn-glycerol (dihexadecanoyl, n-C16:0) + Phosphate  (cytosol)
   Genes: WP_024372613.1

49. Diacylglycerol kinase (n-C16:0), EC 2.7.1.107
   1,2-Diacyl-sn-glycerol (dihexadecanoyl, n-C16:0) + ATP -> ADP + H+ + 1,2-dihexadecanoyl-sn-glycerol 3-phosphate  (cytosol)
   Genes: WP_014230592.1

50. Acylphosphatase (C16:0)
   H2O + Hexadecanoyl-phosphate (n-C16:0) -> 2 H+ + Hexadecanoate (n-C16:0) + Phosphate  (cytosol)
   Genes: WP_014231913.1

51. 2-acyl-glycerophospho-ethanolamine acyltransferase (n-C16:0), EC 2.3.1.40
   2-Acyl-sn-glycero-3-phosphoethanolamine (n-C16:0) + ATP + Hexadecanoate (n-C16:0) -> AMP + Phosphatidylethanolamine (dihexadecanoyl, n-C16:0) + Diphosphate  (cytosol)
   Genes: WP_020336159.1

52. 2-acyl-glycerophospho-glycerol acyltransferase (n-C16:0)
   2-Acyl-sn-glycero-3-phosphoglycerol (n-C16:0) + ATP + Hexadecanoate (n-C16:0) -> AMP + Phosphatidylglycerol (dihexadecanoyl, n-C16:0) + Diphosphate  (cytosol)
   Genes: WP_020336159.1

53. Acyl-(acyl carrier protein):phosphate acyltransferase (C16:1)
   H+ + Cis-hexadec-9-enoyl-[acyl-carrier protein] (n-C16:1) + Phosphate -> Acyl carrier protein + Hexadecanoyl-phosphate (n-C16:1)  (cytosol)
   Genes: WP_020335644.1 or (WP_004406112.1 and WP_020335644.1)

54. Acyl-phosphate:glycerol-3-phosphate acyltransferase (C16:1)
   Glycerol 3-phosphate + Hexadecanoyl-phosphate (n-C16:1) -> 1-hexadec-9-enoyl-sn-glycerol 3-phosphate + H+ + Phosphate  (cytosol)
   Genes: WP_020335866.1

55. 1-hexadec-7-enoyl-sn-glycerol 3-phosphate O-acyltransferase (n-C16:1), EC 2.3.1.51
   1-hexadec-9-enoyl-sn-glycerol 3-phosphate + Cis-hexadec-9-enoyl-[acyl-carrier protein] (n-C16:1) -> Acyl carrier protein + 1,2-dihexadec-9-enoyl-sn-glycerol 3-phosphate  (cytosol)
   Genes: WP_014233066.1

56. CDP-diacylglycerol synthetase (n-C16:1), EC 2.7.7.41
   CTP + H+ + 1,2-dihexadec-9-enoyl-sn-glycerol 3-phosphate -> CDP-1,2-dihexadec-9-enoylglycerol + Diphosphate  (cytosol)
   Genes: WP_024373059.1

57. Phosphatidylglycerol synthase (n-C16:1), EC 2.7.8.5
   CDP-1,2-dihexadec-9-enoylglycerol + Glycerol 3-phosphate -> CMP + H+ + Phosphatidylglycerophosphate (dihexadec-9-enoyl, n-C16:1)  (cytosol)
   Genes: WP_014232394.1

58. Phosphatidylglycerol phosphate phosphatase (n-C16:1), EC 3.1.3.27
   H2O + Phosphatidylglycerophosphate (dihexadec-9-enoyl, n-C16:1) -> Phosphatidylglycerol (dihexadec-9-enoyl, n-C16:1) + Phosphate  (cytosol)
   Genes: WP_020333702.1 or WP_024372613.1

59. Phosphatidylserine syntase (n-C16:1), EC 2.7.8.8
   CDP-1,2-dihexadec-9-enoylglycerol + L-Serine -> CMP + H+ + Phosphatidylserine (dihexadec-9-enoyl, n-C16:1)  (cytosol)
   Genes: WP_020334021.1

60. Phosphatidylserine decarboxylase (n-C16:1), EC 4.1.1.65
   H+ + Phosphatidylserine (dihexadec-9-enoyl, n-C16:1) -> CO2 + Phosphatidylethanolamine (dihexadec-9enoyl, n-C16:1)  (cytosol)
   Genes: WP_020336190.1

61. Phosphatidate phosphatase (n-C16:1)
   H2O + 1,2-dihexadec-9-enoyl-sn-glycerol 3-phosphate -> 1,2-Diacyl-sn-glycerol (dihexadec-9-enoyl, n-C16:1) + Phosphate  (cytosol)
   Genes: WP_024372613.1

62. Diacylglycerol kinase (n-C16:1)
   1,2-Diacyl-sn-glycerol (dihexadec-9-enoyl, n-C16:1) + ATP -> ADP + H+ + 1,2-dihexadec-9-enoyl-sn-glycerol 3-phosphate  (cytosol)
   Genes: WP_014230592.1

63. Acylphosphatase (C16:1)
   H2O + Hexadecanoyl-phosphate (n-C16:1) -> 2 H+ + Hexadecenoate (n-C16:1) + Phosphate  (cytosol)
   Genes: WP_014231913.1

64. 2-acyl-glycerophospho-ethanolamine acyltransferase (n-C16:1)
   2-Acyl-sn-glycero-3-phosphoethanolamine (n-C16:1) + ATP + Hexadecenoate (n-C16:1) -> AMP + Phosphatidylethanolamine (dihexadec-9enoyl, n-C16:1) + Diphosphate  (cytosol)
   Genes: WP_020336159.1

65. 2-acyl-glycerophospho-glycerol acyltransferase (n-C16:1)
   2-Acyl-sn-glycero-3-phosphoglycerol (n-C16:1) + ATP + Hexadecenoate (n-C16:1) -> AMP + Phosphatidylglycerol (dihexadec-9-enoyl, n-C16:1) + Diphosphate  (cytosol)
   Genes: WP_020336159.1

66. Acyl-(acyl carrier protein):phosphate acyltransferase (C18:0)
   H+ + Octadecanoyl-ACP (n-C18:0ACP) + Phosphate -> Acyl carrier protein + Octadecanoyl-phosphate (n-C18:0)  (cytosol)
   Genes: WP_020335644.1 or (WP_004406112.1 and WP_020335644.1)

67. Acyl-phosphate:glycerol-3-phosphate acyltransferase (C18:0)
   Glycerol 3-phosphate + Octadecanoyl-phosphate (n-C18:0) -> 1-octadecanoyl-sn-glycerol 3-phosphate + H+ + Phosphate  (cytosol)
   Genes: WP_020335866.1

68. 1-octadecanoyl-sn-glycerol 3-phosphate O-acyltransferase (n-C18:0), EC 2.3.1.51
   1-octadecanoyl-sn-glycerol 3-phosphate + Octadecanoyl-ACP (n-C18:0ACP) -> Acyl carrier protein + 1,2-dioctadecanoyl-sn-glycerol 3-phosphate  (cytosol)
   Genes: WP_014233066.1

69. CDP-diacylglycerol synthetase (n-C18:0), EC 2.7.7.41
   CTP + H+ + 1,2-dioctadecanoyl-sn-glycerol 3-phosphate -> CDP-1,2-dioctadecanoylglycerol + Diphosphate  (cytosol)
   Genes: WP_024373059.1

70. Phosphatidylglycerol synthase (n-C18:0), EC 2.7.8.5
   CDP-1,2-dioctadecanoylglycerol + Glycerol 3-phosphate -> CMP + H+ + Phosphatidylglycerophosphate (dioctadecanoyl, n-C18:0)  (cytosol)
   Genes: WP_014232394.1

71. Phosphatidylglycerol phosphate phosphatase (n-C18:0), EC 3.1.3.27
   H2O + Phosphatidylglycerophosphate (dioctadecanoyl, n-C18:0) -> Phosphatidylglycerol (dioctadecanoyl, n-C18:0) + Phosphate  (cytosol)
   Genes: WP_020333702.1 or WP_024372613.1

72. Phosphatidylserine syntase (n-C18:0), EC 2.7.8.8
   CDP-1,2-dioctadecanoylglycerol + L-Serine -> CMP + H+ + Phosphatidylserine (dioctadecanoyl, n-C18:0)  (cytosol)
   Genes: WP_020334021.1

73. Phosphatidylserine decarboxylase (n-C18:0), EC 4.1.1.65
   H+ + Phosphatidylserine (dioctadecanoyl, n-C18:0) -> CO2 + Phosphatidylethanolamine (dioctadecanoyl, n-C18:0)  (cytosol)
   Genes: WP_020336190.1

74. Phosphatidate phosphatase (n-C18:0)
   H2O + 1,2-dioctadecanoyl-sn-glycerol 3-phosphate -> 1,2-Diacyl-sn-glycerol (dioctadecanoyl, n-C18:0) + Phosphate  (cytosol)
   Genes: WP_024372613.1

75. Diacylglycerol kinase (n-C18:0)
   1,2-Diacyl-sn-glycerol (dioctadecanoyl, n-C18:0) + ATP -> ADP + H+ + 1,2-dioctadecanoyl-sn-glycerol 3-phosphate  (cytosol)
   Genes: WP_014230592.1

76. Acylphosphatase (C18:0)
   H2O + Octadecanoyl-phosphate (n-C18:0) -> 2 H+ + Octadecanoate (n-C18:0) + Phosphate  (cytosol)
   Genes: WP_014231913.1

77. 2-acyl-glycerophospho-ethanolamine acyltransferase (n-C18:0), EC 2.3.1.40
   2-Acyl-sn-glycero-3-phosphoethanolamine (n-C18:0) + ATP + Octadecanoate (n-C18:0) -> AMP + Phosphatidylethanolamine (dioctadecanoyl, n-C18:0) + Diphosphate  (cytosol)
   Genes: WP_020336159.1

78. 2-acyl-glycerophospho-glycerol acyltransferase (n-C18:0)
   2-Acyl-sn-glycero-3-phosphoglycerol (n-C18:0) + ATP + Octadecanoate (n-C18:0) -> AMP + Phosphatidylglycerol (dioctadecanoyl, n-C18:0) + Diphosphate  (cytosol)
   Genes: WP_020336159.1

79. Acyl-(acyl carrier protein):phosphate acyltransferase (C18:1)
   H+ + Cis-octadec-11-enoyl-[acyl-carrier protein] (n-C18:1) + Phosphate -> Acyl carrier protein + Octadecanoyl-phosphate (n-C18:1)  (cytosol)
   Genes: WP_020335644.1 or (WP_004406112.1 and WP_020335644.1)

80. Acyl-phosphate:glycerol-3-phosphate acyltransferase (C18:1)
   Glycerol 3-phosphate + Octadecanoyl-phosphate (n-C18:1) -> 1-octadec-11-enoyl-sn-glycerol 3-phosphate + H+ + Phosphate  (cytosol)
   Genes: WP_020335866.1

81. 1-octadec-7-enoyl-sn-glycerol 3-phosphate O-acyltransferase (n-C18:1), EC 2.3.1.51
   1-octadec-11-enoyl-sn-glycerol 3-phosphate + Cis-octadec-11-enoyl-[acyl-carrier protein] (n-C18:1) -> Acyl carrier protein + 1,2-dioctadec-11-enoyl-sn-glycerol 3-phosphate  (cytosol)
   Genes: WP_014233066.1

82. CDP-diacylglycerol synthetase (n-C18:1), EC 2.7.7.41
   CTP + H+ + 1,2-dioctadec-11-enoyl-sn-glycerol 3-phosphate -> CDP-1,2-dioctadec-11-enoylglycerol + Diphosphate  (cytosol)
   Genes: WP_024373059.1

83. Phosphatidylglycerol synthase (n-C18:1), EC 2.7.8.5
   CDP-1,2-dioctadec-11-enoylglycerol + Glycerol 3-phosphate -> CMP + H+ + Phosphatidylglycerophosphate (dioctadec-11-enoyl, n-C18:1)  (cytosol)
   Genes: WP_014232394.1

84. Phosphatidylglycerol phosphate phosphatase (n-C18:1), EC 3.1.3.27
   H2O + Phosphatidylglycerophosphate (dioctadec-11-enoyl, n-C18:1) -> Phosphatidylglycerol (dioctadec-11-enoyl, n-C18:1) + Phosphate  (cytosol)
   Genes: WP_020333702.1 or WP_024372613.1

85. Phosphatidylserine syntase (n-C18:1), EC 2.7.8.8
   CDP-1,2-dioctadec-11-enoylglycerol + L-Serine -> CMP + H+ + Phosphatidylserine (dioctadec-11-enoyl, n-C18:1)  (cytosol)
   Genes: WP_020334021.1

86. Phosphatidylserine decarboxylase (n-C18:1), EC 4.1.1.65
   H+ + Phosphatidylserine (dioctadec-11-enoyl, n-C18:1) -> CO2 + Phosphatidylethanolamine (dioctadec-11-enoyl, n-C18:1)  (cytosol)
   Genes: WP_020336190.1

87. Phosphatidate phosphatase (n-C18:1)
   H2O + 1,2-dioctadec-11-enoyl-sn-glycerol 3-phosphate -> 1,2-Diacyl-sn-glycerol (dioctadec-11-enoyl, n-C18:1) + Phosphate  (cytosol)
   Genes: WP_024372613.1

88. Diacylglycerol kinase (n-C18:1)
   1,2-Diacyl-sn-glycerol (dioctadec-11-enoyl, n-C18:1) + ATP -> ADP + H+ + 1,2-dioctadec-11-enoyl-sn-glycerol 3-phosphate  (cytosol)
   Genes: WP_014230592.1

89. Acylphosphatase (C18:1)
   H2O + Octadecanoyl-phosphate (n-C18:1) -> 2 H+ + Octadecenoate (n-C18:1) + Phosphate  (cytosol)
   Genes: WP_014231913.1

90. 2-acyl-glycerophospho-ethanolamine acyltransferase (n-C18:1)
   2-Acyl-sn-glycero-3-phosphoethanolamine (n-C18:1) + ATP + Octadecenoate (n-C18:1) -> AMP + Phosphatidylethanolamine (dioctadec-11-enoyl, n-C18:1) + Diphosphate  (cytosol)
   Genes: WP_020336159.1